Ribosome 30S subunit in Candidatus Walczuchella monophlebidarum

Genome GCF_000709555.1 (Bacteroidota); 21 of 21 orthologous groups present.

- RpsA, Ribosomal protein S1 (COG0539): FNIIJ_RS00450 (WP_038436097.1, 583 aa)
- RpsB, Ribosomal protein S2 (COG0052): FNIIJ_RS00155 (WP_038436052.1, 238 aa)
- RpsC, Ribosomal protein S3 (COG0092): FNIIJ_RS00220 (WP_038436064.1, 233 aa)
- RpsD, Ribosomal protein S4 or related protein (COG0522): FNIIJ_RS00310 (WP_038436081.1, 206 aa)
- RpsE, Ribosomal protein S5 (COG0098): FNIIJ_RS00270 (WP_038436074.1, 165 aa)
- RpsF, Ribosomal protein S6 (COG0360): FNIIJ_RS00925 (WP_038436177.1, 119 aa)
- RpsG, Ribosomal protein S7 (COG0049): FNIIJ_RS00175 (WP_038436055.1, 158 aa)
- RpsH, Ribosomal protein S8 (COG0096): FNIIJ_RS00255 (WP_038436071.1, 132 aa)
- RpsI, Ribosomal protein S9 (COG0103): FNIIJ_RS00150 (WP_038436051.1, 128 aa)
- RpsJ, Ribosomal protein S10 (COG0051): FNIIJ_RS00185 (WP_038436057.1, 101 aa)
- RpsK, Ribosomal protein S11 (COG0100): FNIIJ_RS00305 (WP_038436080.1, 126 aa)
- RpsL, Ribosomal protein S12 (COG0048): FNIIJ_RS00170 (WP_038436054.1, 131 aa)
- RpsM, Ribosomal protein S13 (COG0099): FNIIJ_RS00300 (WP_038436079.1, 125 aa)
- RpsN, Ribosomal protein S14 (COG0199): FNIIJ_RS00250 (WP_038436070.1, 89 aa)
- RpsO, Ribosomal protein S15P/S13E (COG0184): FNIIJ_RS00970 (WP_038436191.1, 89 aa)
- RpsP, Ribosomal protein S16 (COG0228): FNIIJ_RS01045 (WP_038436202.1, 119 aa)
- RpsQ, Ribosomal protein S17 (COG0186): FNIIJ_RS00230 (WP_038436066.1, 84 aa)
- RpsR, Ribosomal protein S18 (COG0238): FNIIJ_RS00920 (WP_038436175.1, 98 aa)
- RpsS, Ribosomal protein S19 (COG0185): FNIIJ_RS00210 (WP_038436062.1, 93 aa)
- RpsT, Ribosomal protein S20 (COG0268): FNIIJ_RS01175 (WP_038436229.1, 85 aa)
- RpsU, Ribosomal protein S21 (COG0828): FNIIJ_RS00770 (WP_233485132.1, 64 aa)
